Cholesterol biosynthesis III (via desmosterol)

Organism: Cynara cardunculus var. scolymus
Source: Plant Reactome R-CCD-1119439; GO: obsolete cholesterol biosynthetic process via desmosterol (GO:0033489)

Inferred computationally, by protein orthology, from the curated rice pathway; names of forms and residue numbers follow that pathway's proteins.

Part of: Fatty acid and lipid metabolism

Steps, following the curated links (steps without a link are placed after those that make their inputs):

Step 1. 4,4-dimethyl-5alpha-cholesta-8,24-dien-3-beta-ol+NAD(P)H+O2->4alpha-hydroxymethyl-4beta-methyl-5alpha-cholesta-8,24-dien-3beta-ol+NAD(P)++H2O
Equation: 4,4-dimethyl-5alpha-cholesta-8,24-dien-3-beta-ol + NAD(P)H + O2 => 4alpha-hydroxymethyl-4beta-methyl-5alpha-cholesta-8,24-dien-3beta-ol + NAD(P)+ + H2O
Compartment: cytosol
Where:
  NAD(P)H = any of NADH, NADPH
  NAD(P)+ = any of NAD+, NADP+
Next: step 2

Step 2. 4alpha-hydroxymethyl-4beta-methyl-5alpha-cholesta-8,24-dien-3beta-ol+NAD(P)H+O2->4alpha-formyl-4beta-methyl-5alpha-cholesta-8,24-dien-3beta-ol+NAD(P)++H2O
Equation: 4alpha-hydroxymethyl-4beta-methyl-5alpha-cholesta-8,24-dien-3beta-ol + O2 + NAD(P)H => 4alpha-formyl-4beta-methyl-5alpha-cholesta-8,24-dien-3beta-ol + NAD(P)+ + 2 H2O
Compartment: cytosol
Next: step 3

Step 3. 4alpha-formyl-4beta-methyl-5alpha-cholesta-8,24-dien-3beta-ol+NAD(P)H+O2->4alpha-carboxy-4beta-methyl-5alpha-cholesta-8,24-dien-3beta-ol+NAD(P)++H2O
Equation: 4alpha-formyl-4beta-methyl-5alpha-cholesta-8,24-dien-3beta-ol + NAD(P)H + O2 => 4alpha-carboxy-4beta-methyl-5alpha-cholesta-8,24-dien-3beta-ol + NAD(P)+ + H2O
Compartment: cytosol
Catalysed by: Homologues of fatty acid hydroxylase (LOC_OS11G48020.1), C-4 methylsterol oxidase activity (EC 1.14.18.9)
Where:
  Homologues of fatty acid hydroxylase (LOC_OS11G48020.1) = any of Ccrd_003281, Ccrd_018068

Step 4. 4-alpha-methyl zymosterol+NAD(P)H+O2->4alpha-hydroxymethyl-5alpha-cholesta-8,24-dien-3beta-ol+NAD(P)++H2O
Equation: 4-alpha-methyl zymosterol + NAD(P)H + O2 => 4alpha-hydroxymethyl-5alpha-cholesta-8,24-dien-3beta-ol + NAD(P)+ + H2O
Compartment: cytosol
Next: step 5

Step 5. 4alpha-hydroxymethyl-5alpha-cholesta-8,24-dien-3beta-ol+NAD(P)H+O2->4alpha-formyl-5alpha-cholesta-8,24-dien-3beta-ol+NAD(P)++H2O
Equation: 4alpha-hydroxymethyl-5alpha-cholesta-8,24-dien-3beta-ol + NAD(P)H + O2 => 4alpha-formyl-5alpha-cholesta-8,24-dien-3beta-ol + NAD(P)+ + 2 H2O
Compartment: cytosol
Next: step 6

Step 6. 4alpha-formyl-5alpha-cholesta-8,24-dien-3beta-ol+NAD(P)H+O2->4alpha-carboxy-5alpha-cholesta-8,24-dien-3beta-ol+NAD(P)++H2O
Equation: 4alpha-formyl-5alpha-cholesta-8,24-dien-3beta-ol + NAD(P)H + O2 => 4alpha-carboxy-5alpha-cholesta-8,24-dien-3beta-ol + NAD(P)+ + H2O
Compartment: cytosol

Step 7. Farnesyl-diphosphate farnesyltransferase
Equation: FAPP => PPi + PSQPP
Compartment: cytosol
Catalysed by: Homologues of squalene synthetase (LOC_OS07G10130.1), obsolete farnesyl-diphosphate farnesyltransferase activity (EC 2.5.1.21)
Where:
  FAPP = 2-trans,6-trans-farnesyl diphosphate(3-)
  PSQPP = presqualene diphosphate
  Homologues of squalene synthetase (LOC_OS07G10130.1) = any of Ccrd_001280, Ccrd_017537
Next: step 8

Step 8. presqualene diphosphate+NAD(P)H->squalene+NAD(P)++diphosphate
Equation: PSQPP + NAD(P)H => SQNE + NAD(P)+ + PPi
Compartment: cytosol
Catalysed by: Homologues of squalene synthetase (LOC_OS07G10130.1), obsolete farnesyl-diphosphate farnesyltransferase activity (EC 2.5.1.21)
Where:
  SQNE = squalene

Step 9. zymosterol->5alpha-cholesta-7,24-dien-3beta-ol
Equation: ZSOL => 5alpha-cholesta-7,24-dien-3beta-ol
Compartment: cytosol
Catalysed by: Ccrd_009447, cholestenol delta-isomerase activity (EC 5.3.3.5)
Where:
  ZSOL = zymosterol

Genes (5): Ccrd_001280, Ccrd_003281, Ccrd_009447, Ccrd_017537, Ccrd_018068